Clusters of the STRING functional association network
Organism: Bacillus inaquosorum

Mixed, incl. RNA adenylyltransferase activity, and NTP pyrophosphohydrolase MazG-related, YpjD/YvdC: AMA52708.1, birA, cca, mgsA, AMA52765.1, AMA52766.1
Pyridine nucleotide biosynthetic process: nadE, cobB, ppnK, cinA, nadD, nadA, AMA53259.1, AMA53260.1, AMA53262.1, ppnK-2, AMA53686.1
Pyridine nucleotide biosynthesis, and Quinolinate metabolic process: cinA, nadD, nadA, AMA53259.1, AMA53260.1, AMA53686.1
Mixed, incl. Iron-sulfur cluster assembly, and Response to oxidative stress: AMA50981.1, AN935_01680, AMA51173.1, AMA51235.1, AN935_02745, AMA51257.1, perR, AMA51581.1, AMA51805.1, AMA52076.1, AMA52114.1, AMA52115.1, AMA52153.1, AMA52484.1, AMA52641.1, msrB, msrA, AMA52690.1, sodA, AMA53108.1, AMA53109.1, AMA53110.1, AMA53111.1, AMA53112.1, AMA53113.1, AMA53114.1, AMA53115.1, AMA53116.1, AMA53175.1, AMA53227.1, AMA53261.1, trxA, thiI, AMA53482.1, AMA53549.1, AMA53724.1, AMA53730.1, AMA53774.1, sufU, AMA53776.1, AMA53777.1, sufC, AMA53785.1, AMA53805.1, AMA53826.1, trxB, AMA54370.1, AMA54410.1, ahpC, ahpF
Response to oxidative stress, and Thioredoxin domain: AN935_01680, AMA51173.1, AMA51235.1, AMA51257.1, perR, AMA51581.1, AMA52076.1, AMA52114.1, AMA52115.1, AMA52153.1, AMA52484.1, AMA52641.1, msrB, msrA, AMA52690.1, sodA, AMA53175.1, trxA, AMA53785.1, AMA53805.1, AMA53826.1, trxB, AMA54370.1, AMA54410.1, ahpC, ahpF
Thioredoxin domain, and Reactive oxygen species metabolic process: AN935_01680, AMA51173.1, AMA51235.1, AMA51257.1, perR, AMA51581.1, AMA52076.1, AMA52114.1, AMA52115.1, AMA52484.1, AMA52641.1, sodA, trxA, AMA53785.1, AMA53805.1, trxB, AMA54370.1, AMA54410.1, ahpC, ahpF
Mixed, incl. Reactive oxygen species metabolic process, and Alkyl hydroperoxide reductase subunit C/ Thiol specific antioxidant: AN935_01680, AMA51235.1, perR, AMA51581.1, AMA52076.1, AMA52114.1, AMA52115.1, AMA52641.1, sodA, AMA53805.1, AMA54370.1, AMA54410.1, ahpC, ahpF
Reactive oxygen species metabolic process, and Redoxin: AMA51235.1, AMA51581.1, AMA52641.1, sodA, AMA54370.1, AMA54410.1, ahpC, ahpF
Thioredoxin, and Thioredoxin: AMA51173.1, AMA51257.1, AMA52484.1, trxA, AMA53785.1, trxB
Mixed, incl. Iron-sulfur cluster assembly, and Rhodanese Homology Domain: AMA50981.1, AN935_02745, AMA51805.1, AMA53108.1, AMA53109.1, AMA53110.1, AMA53111.1, AMA53112.1, AMA53113.1, AMA53114.1, AMA53115.1, AMA53116.1, AMA53227.1, AMA53261.1, thiI, AMA53482.1, AMA53549.1, AMA53724.1, AMA53730.1, AMA53774.1, sufU, AMA53776.1, AMA53777.1, sufC
Iron-sulfur cluster assembly, and Aminotransferase class V domain: AMA50981.1, AMA51805.1, AMA53227.1, AMA53261.1, thiI, AMA53482.1, AMA53724.1, AMA53730.1, AMA53774.1, sufU, AMA53776.1, AMA53777.1, sufC
SUF system FeS cluster assembly, SufBD, and Ferrous iron binding: AMA53774.1, sufU, AMA53776.1, AMA53777.1, sufC
[2Fe-2S] cluster assembly, and THUMP domain: AMA53227.1, AMA53261.1, thiI, AMA53482.1, AMA53724.1, AMA53730.1
Rhodanese Homology Domain, and DsrE/DsrF-like family: AN935_02745, AMA53108.1, AMA53109.1, AMA53110.1, AMA53111.1, AMA53112.1, AMA53113.1, AMA53114.1, AMA53115.1, AMA53116.1, AMA53549.1
TusA-like domain, and DsrE/DsrF-like family: AN935_02745, AMA53109.1, AMA53110.1, AMA53111.1, AMA53112.1, AMA53114.1
Mixed, incl. Mtb iron assimilation by chelation, and PA domain: AMA51428.1, AMA51429.1, AMA51513.1, AMA51514.1, AMA51613.1, AMA51666.1, AMA51667.1, AMA51668.1, AMA52418.1, AMA52574.1, alaS, AN935_19460, AMA54408.1, AMA54447.1
Mixed, incl. PA domain, and Deacetylase PdaC: AMA51613.1, AMA52418.1, AMA52574.1, alaS, AN935_19460, AMA54408.1, AMA54447.1
Mtb iron assimilation by chelation: AMA51513.1, AMA51514.1, AMA51666.1, AMA51667.1, AMA51668.1
Ribosomal subunit: AMA50778.1, rplK, rplA, rplJ, rplL, AMA50835.1, rpsG, fusA, tuf, rpsJ, rplC, rplD, rplW, rplB, AMA50845.1, rplV, rpsC, rplP, rpmC, rpsQ, rplN, rplX, rplE, rpsN, rpsH, rplF, rplR, rpsE, rpmD, AMA50859.1, infA, rpmJ, rpsM, rpsK, rplQ, rplM, rpsI, rpsN-2, rpmF, rpmB, rpsP, rplS, rpsB, tsf, AMA52358.1, AMA52803.1, efp, rpsT, rpmA, rplU, rplT, rpmI, infC, rpsD, rplI, AMA54600.1, rpsF
Ribosomal subunit: AMA50778.1, rplK, rplA, rplJ, rplL, AMA50835.1, rpsG, fusA, rpsJ, rplC, rplD, rplW, rplB, AMA50845.1, rplV, rpsC, rplP, rpmC, rpsQ, rplN, rplX, rplE, rpsN, rpsH, rplF, rplR, rpsE, rpmD, AMA50859.1, infA, rpmJ, rpsM, rpsK, rplQ, rplM, rpsI, rpsN-2, rpmF, rpmB, rpsP, rplS, rpsB, AMA52358.1, rpsT, rpmA, rplU, rpsD, rplI, AMA54600.1, rpsF
Ribosomal subunit: rplK, rplA, rplJ, rplL, AMA50835.1, rpsG, fusA, rpsJ, rplC, rplD, rplW, rplB, AMA50845.1, rplV, rpsC, rplP, rpmC, rpsQ, rplN, rplX, rplE, rpsH, rplF, rplR, rpsE, rpmD, AMA50859.1, infA, rpsM, rpsK, rplM, rpsI, rpsP, rpsB, AMA52358.1, rpsD
Ribosomal subunit: AMA50835.1, rpsG, rpsJ, rplC, rplD, rplW, rplB, AMA50845.1, rplV, rpsC, rplP, rpmC, rpsQ, rplN, rplX, rplE, rpsH, rplF, rplR, rpsE, rpmD, AMA50859.1, infA, rpsM, rpsK, rplM, rpsI, rpsP, rpsB, AMA52358.1, rpsD
Cytosolic large ribosomal subunit, and Cytosolic small ribosomal subunit: rplC, rplW, rplB, AMA50845.1, rplV, rplP, rpmC, rpsQ, rplN, rplX, rplE, rpsH, rplF, rplR
Cytosolic ribosome: AMA50845.1, rplV, rplP, rpsQ, rplN, rplE, rpsH, rplF
Small ribosomal subunit: AMA50835.1, rpsG, rpsJ, rplD, rpsC, rpsE, rpsM, rpsK, rplM, rpsI, rpsP, rpsB, AMA52358.1, rpsD
Small ribosomal subunit: rpsG, rplD, rpsC, rpsE, rpsM, rpsK, rpsB, rpsD
Large ribosomal subunit rRNA binding, and Ribosome disassembly: rplK, rplA, rplJ, rplL, fusA
Mixed, incl. Small ribosomal subunit rRNA binding, and Translation protein SH3-like domain superfamily: rplS, rpmA, rplU, rplI, AMA54600.1, rpsF
Protein initiator methionine removal, and Adenylate kinase activity: AMA50834.1, adk, map, AMA54635.1, map-2
Protein transport by the Sec complex, and SRP54-type protein, helical bundle domain: secE, secY, ftsY, ffh, AMA53244.1, secG, secA
Mixed, incl. Ribosomal small subunit biogenesis, and tRNA pseudouridine synthesis: AMA52290.1, rimM, trmD, rimP, nusA, AMA52351.1, AMA52352.1, infB, AMA52354.1, rbfA, truB
Mixed, incl. Ribosomal protein L7Ae/L30e/S12e/Gadd45, and Initiation factor: rimP, nusA, AMA52351.1, AMA52352.1, infB
Biosynthesis of ansamycins, and Butyrate metabolic process: AMA51359.1, AMA51363.1, AMA51364.1, AMA51365.1, AMA51366.1
ATP synthesis: atpC, atpD, atpG, atpA, atpH, AMA54198.1, atpE, atpB
RNA polymerase complex, and DNA-templated transcription, termination: mfd, nusG, rpoB, rpoC, rpoA, AMA51213.1, AMA51214.1, spx, AMA52144.1, rpoZ, nusB, rpoD, greA, rho, rpoE
RNA polymerase, and CarD-like/TRCF domain: rpoB, rpoC, rpoA, AMA51213.1, AMA51214.1, spx, AMA52144.1, rpoZ, rpoD, rpoE
RNA polymerase: rpoB, rpoC, rpoA, rpoZ, rpoD
RNA polymerase binding, and Transcription antitermination: mfd, nusG, nusB, greA, rho
tRNA aminoacylation: serS, lysS, gltX, gatC, gatA, gatB, trpS, ileS, topA, proS, asnC, aspS, hisS, valS, pheT, pheS, thrS, tyrS, leuS, argS, thrS-2
Aminoacyl-tRNA synthetase: serS, lysS, ileS, topA, proS, aspS, hisS, valS, pheT, pheS, thrS, tyrS, leuS, argS, thrS-2
